Bile acid biosynthesis in Oryzias javanicus

Class: Lipid metabolism. Proteins placed by automatic annotation (unreviewed entries).

Other members. Genes: OJAV_G00170310 (A0A437CEW5)
